Clusters of the STRING functional association network
Organism: Proteus mirabilis

Mixed, incl. Pentose catabolic process, and Sugar transmembrane transporter activity: rbsD, rbsA, rbsC, rbsB, AND14250.1
Mixed, incl. Cysteine and methionine metabolism, and Glutathione metabolism: metF, gorA, metA, metH, AND11671.1, metQ, metI, metN, AND11983.1, cysJ, cysI, cysH, cysD, cysN, cysC, cysS, metK, pepB, AND12432.1, cysT, cysW, cysA, cysM, cysK, gstB, nlpA, AND13049.1, AND13076.1, metQ-2, msrC, ibpB, pepN, gstB-2, metC, sseA, luxS, gshA, AND13936.1, gshB, cysK_2, mtnN, AND14165.1, AND14264.1, metC-2, metE, pepA, cysQ, trmA, AND14762.1, AND14780.1, AND14797.1, cysE, metQ-3
Sulfur amino acid metabolic process, and Sulfur metabolism: metF, metA, metH, AND11671.1, metQ, metI, metN, AND11983.1, cysJ, cysI, cysH, cysD, cysN, cysC, cysS, metK, AND12432.1, cysT, cysW, cysA, cysM, cysK, nlpA, AND13049.1, AND13076.1, metQ-2, msrC, ibpB, metC, sseA, luxS, cysK_2, mtnN, metC-2, metE, cysQ, trmA, AND14762.1, AND14780.1, AND14797.1, cysE, metQ-3
Sulfur amino acid metabolic process, and Sulfate transport: metF, metA, metH, AND11671.1, AND11983.1, cysJ, cysI, cysH, cysD, cysN, cysC, cysS, metK, AND12432.1, cysT, cysW, cysA, cysM, cysK, AND13049.1, AND13076.1, msrC, metC, sseA, luxS, cysK_2, mtnN, metC-2, metE, cysQ, trmA, AND14762.1, AND14780.1, AND14797.1, cysE
Sulfur amino acid metabolic process: metF, metA, metH, AND11671.1, AND11983.1, cysS, metK, cysM, cysK, AND13049.1, AND13076.1, msrC, metC, sseA, cysK_2, metC-2, metE, AND14762.1, AND14797.1, cysE
Homoserine metabolic process, and Methionine metabolic process: metF, metA, metH, AND11671.1, AND11983.1, metK, AND13049.1, AND13076.1, msrC, metC, sseA, cysK_2, metC-2, metE, AND14762.1
Transsulfuration, and Cysteine synthase activity: AND13049.1, metC, sseA, cysK_2, metC-2, AND14762.1
Cys/Met metabolism, pyridoxal phosphate-dependent enzyme, and UROD/MetE-like superfamily: AND11983.1, metK, AND13076.1, msrC, metE
Cysteine biosynthetic process from serine: cysS, cysM, cysK, AND14797.1, cysE
Hydrogen sulfide metabolic process, and Sulfate transport: cysJ, cysI, cysH, cysD, cysN, cysC, AND12432.1, cysT, cysW, cysA, cysQ, AND14780.1
Hydrogen sulfide metabolic process: cysJ, cysI, cysH, cysD, cysN, cysC, cysQ
Sulfate transport: AND12432.1, cysT, cysW, cysA, AND14780.1
NlpA lipoprotein, and Methionine transmembrane transporter activity: metQ, metI, metN, nlpA, metQ-3
Glutathione metabolism: gorA, pepB, gstB, pepN, gstB-2, gshA, AND13936.1, gshB, AND14165.1, AND14264.1, pepA
Glutathione biosynthetic process, and Cytosol aminopeptidase family, catalytic domain: pepB, pepN, gshA, gshB, AND14264.1, pepA
Glycerophospholipid metabolism, and Glycerolipid metabolism: glpD, gldA_2, plsB, dgkA, AND11838.1, dhaL, AND11840.1, AND11860.1, plsY, AND11900.1, AND12039.1, AND12040.1, AND12041.1, AND12792.1, pgsA, cls, pgpB, dhaK2, AND13093.1, lip, plsX, pssA, pncC, lplT, AND15140.1, ugpQ_3, ugpQ_2, gldA, glpC, glpB, glpA, glpQ, psd, mscM, yigL, pldB, pldA, AND14649.1, rarD, glpF, glpK, gpsA, secB, yibN
Glycerolipid metabolism, and Alditol phosphate metabolic process: glpD, gldA_2, plsB, dgkA, AND11838.1, dhaL, AND11840.1, plsY, AND11900.1, AND12792.1, dhaK2, AND13093.1, lip, plsX, ugpQ_3, ugpQ_2, gldA, glpC, glpB, glpA, glpQ, glpF, glpK, gpsA, secB, yibN
Glycerophospholipid metabolism, and Glycerolipid metabolism: glpD, plsB, dgkA, plsY, AND11900.1, lip, plsX, ugpQ_3, ugpQ_2, glpC, glpB, glpA, glpQ, glpF, glpK, gpsA, secB, yibN
Glycerophospholipid metabolism, and Aquaporin-like: glpD, plsB, plsY, AND11900.1, plsX, ugpQ_2, glpC, glpB, glpA, glpQ, glpF, glpK
glycerol-3-phosphate dehydrogenase (quinone) activity, and Phosphate acyltransferases: plsB, AND11900.1, glpC, glpB, glpA
Glycerophosphodiester phosphodiesterase domain, and Alditol phosphate metabolic process: glpD, ugpQ_2, glpQ, glpF, glpK
Glycerone kinase activity: AND11838.1, dhaL, AND11840.1, dhaK2, AND13093.1
Glycerophospholipid metabolism, and RarD protein: AND11860.1, AND12039.1, AND12040.1, AND12041.1, pgsA, cls, pgpB, pssA, pncC, lplT, AND15140.1, psd, mscM, yigL, pldB, pldA, AND14649.1, rarD
Glycerolipid biosynthetic process, and CDP-alcohol phosphatidyltransferase: AND11860.1, AND12039.1, AND12040.1, AND12041.1, pgsA, cls, pgpB, pssA, pncC, lplT, AND15140.1, psd, mscM
Mixed, incl. Phospholipase D-like domain, and Sodium:phosphate symporter activity: pssA, pncC, lplT, AND15140.1, psd, mscM
Phospholipase activity, and RarD protein: yigL, pldB, pldA, AND14649.1, rarD
Mixed, incl. Fatty acid biosynthetic process, and KR domain: acpS_2, fabG_4, AND11492.1, AND11493.1, AND11495.1, AND11496.1, AND11497.1, lolD_3, AND11499.1, AND11500.1, AND11501.1, AND11502.1, AND11969.1, AND12447.1, AND12448.1, AND12470.1, fabI, AND12972.1, ychM, AND13391.1, lpoB, AND13396.1, hinT, ycfH, tmk, mltG, pabC, fabF_1, acpP, fabG, AND13406.1, fabH, yhdE_1, AND13412.1, fabA, can, AND14501.1, AND14694.1, fabG_5, xecE
Mixed, incl. Fatty acid biosynthetic process, and KR domain: acpS_2, fabG_4, AND11492.1, AND11493.1, AND11495.1, AND11496.1, AND11497.1, lolD_3, AND11499.1, AND11500.1, AND11501.1, AND11502.1, AND11969.1, AND12447.1, AND12448.1, AND12470.1, fabI, AND13391.1, lpoB, AND13396.1, hinT, ycfH, tmk, mltG, pabC, fabF_1, acpP, fabG, AND13406.1, fabH, yhdE_1, AND13412.1, fabA, fabG_5
Mixed, incl. Fatty acid synthase activity, and KR domain: acpS_2, fabG_4, AND11492.1, AND11493.1, AND11495.1, AND11496.1, AND11497.1, lolD_3, AND11499.1, AND11500.1, AND11501.1, AND11502.1, AND11969.1, AND12470.1, fabI, fabF_1, acpP, fabG, AND13406.1, fabH, fabA, fabG_5
Fatty acid synthase activity, and Acyl carrier activity: acpS_2, fabG_4, AND11492.1, AND11493.1, AND11495.1, AND11496.1, AND11501.1, AND12470.1, fabI, fabF_1, acpP, fabG, AND13406.1, fabH, fabA, fabG_5
Fatty acid synthase activity: AND11501.1, AND12470.1, fabI, fabF_1, fabG, AND13406.1, fabH
Acyl carrier activity, and Beta-ketoacyl synthase, N-terminal: acpS_2, AND11492.1, AND11493.1, AND11495.1, AND11496.1, acpP
Mixed, incl. ABC transporter, and Lipoprotein transport: AND11497.1, lolD_3, AND11499.1, AND11500.1, AND11502.1
Mixed, incl. HIT domain, and TatD related DNase: lpoB, AND13396.1, hinT, ycfH, tmk, mltG, pabC
Mixed, incl. STAS domain, and Carbon utilization: AND12972.1, ychM, can, AND14501.1, AND14694.1, xecE
rRNA binding, and Translational readthrough: rpsG, AND11851.1, infA, AND14106.1, rpsD, rpsM, rpsH, rpsQ, rpsC, rpsS, rpsJ, selB
Mostly uncharacterized, incl. Negative regulation of cellular metabolic process, and Septation: yihI, dtd, AND11528.1, yqiC, syd, AND11948.1, AND11980.1, AND12182.1, rpoE, rseA, rseB, rseC, mltF, smrB, yfbV, fadR, hns, yciS, lapB, cutC-2, yecM, lolB, prc, proQ, AND13392.1, AND13438.1, AND13439.1, AND13440.1, helD, AND13541.1, matP, zapC, AND13562.1, AND13673.1, seqA, crl, frsA, AND14130.1, trpR, AND14335.1, yhcB, rraB, nlpI, AND14661.1, hemY, yifE, AND14742.1, fabR, metJ, ftsN, rraA, zapB, viaA, ravA, uspA
Mostly uncharacterized, incl. Regulation of fatty acid metabolic process, and Single-stranded RNA binding: yihI, dtd, AND11528.1, yqiC, syd, rpoE, rseA, rseB, rseC, mltF, smrB, yfbV, fadR, lolB, prc, proQ, AND13438.1, AND13439.1, AND13440.1, AND14130.1, rraB, nlpI, AND14661.1, hemY, yifE, AND14742.1, fabR, metJ
Mixed, incl. Regulation of fatty acid metabolic process, and Single-stranded RNA binding: yihI, syd, smrB, yfbV, fadR, prc, proQ, AND13438.1, AND13439.1, AND13440.1, rraB, nlpI, yifE, AND14742.1, fabR, metJ
Mostly uncharacterized, incl. Regulation of nuclease activity, and Regulation of fatty acid metabolic process: yihI, syd, smrB, yfbV, fadR, AND13438.1, AND13439.1, AND13440.1, rraB, yifE, metJ
